Phospholipid metabolism in Pedobacter soli

Class: Lipid metabolism. Proteins placed by automatic annotation (unreviewed entries).

Member: acyl phosphate:glycerol-3-phosphate acyltransferase (EC 2.3.1.275). Genes: plsY (SAMN04488024_11546, A0A1G7BH90)
  an acyl phosphate + sn-glycerol 3-phosphate = a 1-acyl-sn-glycero-3-phosphate + phosphate [RHEA:34075]
Member: phosphate acyltransferase (EC 2.3.1.274). Genes: plsX (SAMN04488024_102160, A0A1G6LXV1)
  a fatty acyl-[ACP] + phosphate = an acyl phosphate + holo-[ACP] [RHEA:42292]
